# Nutrient uptake > nitrogen assimilation > nitrate assimilation

Organism: Carica papaya
Source: MapMan bin assignment (PLAZA 5.0)

Nutrient uptake > nitrogen assimilation > nitrate assimilation > nitrate reductase (1):
- Cpa.g.sc49.137

Nutrient uptake > nitrogen assimilation > nitrate assimilation > nitrite reductase (1):
- Cpa.g.sc62.8

Identifier: 25.1.3
Parent bin: Nutrient uptake > nitrogen assimilation
Child terms with annotated genes: Nutrient uptake > nitrogen assimilation > nitrate assimilation > nitrate reductase (1); Nutrient uptake > nitrogen assimilation > nitrate assimilation > nitrite reductase (1)
